Organism: Marchantia polymorpha
Source: MapMan bin assignment (MapMan store resource 538)

Component MTA (1):
mapoly0036s0127

Component MTB (1):
mapoly0005s0162

Regulatory component FIP37 (1):
mapoly0061s0094

Regulatory component VIR (1):
mapoly0014s0197

MapMan bin: RNA processing > RNA modification > mRNA methylation > adenosine N6-methylation > adenosine N6-methyltransferase complex
Identifier: 16.2.5.1.1
Parent bin: RNA processing > RNA modification > mRNA methylation > adenosine N6-methylation
Child terms with annotated genes: RNA processing > RNA modification > mRNA methylation > adenosine N6-methylation > adenosine N6-methyltransferase complex > component MTA (1); RNA processing > RNA modification > mRNA methylation > adenosine N6-methylation > adenosine N6-methyltransferase complex > component MTB (1); RNA processing > RNA modification > mRNA methylation > adenosine N6-methylation > adenosine N6-methyltransferase complex > regulatory component FIP37 (1); RNA processing > RNA modification > mRNA methylation > adenosine N6-methylation > adenosine N6-methyltransferase complex > regulatory component VIR (1)
